Organism: Trichococcus pasteurii. Proteins placed by automatic annotation (unreviewed entries).

Sub-pathway: 7,8-diaminononanoate from 8-amino-7-oxononanoate (SAM route)
Step 1 of 1: adenosylmethionine--8-amino-7-oxononanoate transaminase (EC 2.6.1.62). Genes: bioA (TPAS_2606, A0A1W1IIM9)
  (8S)-8-amino-7-oxononanoate + S-adenosyl-L-methionine = S-adenosyl-4-methylsulfanyl-2-oxobutanoate + (7R,8S)-7,8-diammoniononanoate [RHEA:16861]

Sub-pathway: biotin from 7,8-diaminononanoate
Step 1 of 2: dethiobiotin synthase (EC 6.3.3.3). Genes: bioD (TPAS_2605, A0A1W1IIS0)
  (7R,8S)-7,8-diammoniononanoate + CO2 + ATP = (4R,5S)-dethiobiotin + ADP + phosphate + 3 H(+) [RHEA:15805]
  (7R,8S)-8-amino-7-(carboxyamino)nonanoate + ATP = (4R,5S)-dethiobiotin + ADP + phosphate + H(+) [RHEA:63684]
Step 2 of 2: biotin synthase (EC 2.8.1.6). Genes: bioB (TPAS_2604, A0A1W1IIP4)
  (4R,5S)-dethiobiotin + (sulfur carrier)-SH + 2 reduced [2Fe-2S]-[ferredoxin] + 2 S-adenosyl-L-methionine = (sulfur carrier)-H + biotin + 2 5'-deoxyadenosine + 2 L-methionine + 2 oxidized [2Fe-2S]-[ferredoxin] [RHEA:22060]

Pathway: biotin biosynthesis (cofactor biosynthesis) in Trichococcus pasteurii.
